Gene list: KEGG_CYCLIN-DEPENDENT_KINASE_7
Species: Populus trichocarpa
Database: PlantGSEA
Description: cyclin-dependent kinase 7

Genes (3):
Potri.012G052100, Potri.014G079100, Potri.012G050300
